Glycine, serine and threonine metabolism - Jatropha curcas (Barbados nut)
KEGG pathway jcu00260
Organism: Jatropha curcas (Barbados nut) (Eukaryotes > Plants > Eudicots > Spurge family)
The steps and any description are KEGG's general ones. This genome's genes are matched to them by orthology.
Class: Metabolism > Amino acid metabolism

Threonine biosynthesis, aspartate => homoserine => threonine (module M00018, complete in this genome)
(1) L-Aspartate => 4-Phospho-L-aspartate. ATP + L-Aspartate <=> ADP + 4-Phospho-L-aspartate (R00480, EC 2.7.2.4). Catalysed by aspartate kinase: CARAB-AK-LYS (105630203); bifunctional aspartokinase / homoserine dehydrogenase 1: 105637935, 105646399.
(2) 4-Phospho-L-aspartate => L-Aspartate 4-semialdehyde. L-Aspartate 4-semialdehyde + Orthophosphate + NADP+ <=> 4-Phospho-L-aspartate + NADPH + H+ (R02291, EC 1.2.1.11). Catalysed by aspartate-semialdehyde dehydrogenase: 105634132.
(3) L-Aspartate 4-semialdehyde <=> L-Homoserine. L-Homoserine + NAD+ <=> L-Aspartate 4-semialdehyde + NADH + H+ (R01773, EC 1.1.1.3). Catalysed by bifunctional aspartokinase / homoserine dehydrogenase 1: 105637935, 105646399. Alternatively: L-Homoserine + NADP+ <=> L-Aspartate 4-semialdehyde + NADPH + H+ (R01775, EC 1.1.1.3). Catalysed by bifunctional aspartokinase / homoserine dehydrogenase 1: 105637935, 105646399.
(4) L-Homoserine => O-Phospho-L-homoserine. ATP + L-Homoserine <=> ADP + O-Phospho-L-homoserine (R01771, EC 2.7.1.39). Catalysed by homoserine kinase: 105634575, 105632405.
(5) O-Phospho-L-homoserine => L-Threonine. O-Phospho-L-homoserine + H2O <=> L-Threonine + Orthophosphate (R01466, EC 4.2.3.1). Catalysed by threonine synthase: 105631419, MTO2 (105637924).

Serine biosynthesis, glycerate-3P => serine (module M00020, complete in this genome)
(1) 3-Phospho-D-glycerate <=> 3-Phosphonooxypyruvate. 3-Phospho-D-glycerate + NAD+ <=> 3-Phosphonooxypyruvate + NADH + H+ (R01513, EC 1.1.1.95). Catalysed by D-3-phosphoglycerate dehydrogenase / 2-oxoglutarate reductase: 105637269, EDA9 (105630299), 105630908.
(2) 3-Phosphonooxypyruvate <=> O-Phospho-L-serine. O-Phospho-L-serine + 2-Oxoglutarate <=> 3-Phosphonooxypyruvate + L-Glutamate (R04173, EC 2.6.1.52). Catalysed by phosphoserine aminotransferase: 105628551.
(3) O-Phospho-L-serine => L-Serine. O-Phospho-L-serine + H2O <=> L-Serine + Orthophosphate (R00582, EC 3.1.3.3). Catalysed by phosphoserine phosphatase: PSP (105640627).

Betaine biosynthesis, choline => betaine (module M00555, complete in this genome)
(1) Choline => Betaine aldehyde. Choline + Oxygen + 2 Reduced ferredoxin + 2 H+ <=> Betaine aldehyde + 2 H2O + 2 Oxidized ferredoxin (R07409, EC 1.14.15.7). Catalysed by choline monooxygenase: 105635914.
(2) Betaine aldehyde => Betaine. Betaine aldehyde + NAD+ + H2O <=> Betaine + NADH + 2 H+ (R02565, EC 1.2.1.8). Catalysed by betaine-aldehyde dehydrogenase: ALDH10A9 (105640440); aldehyde dehydrogenase family 7 member A1: ALDH7B4 (105631377). Alternatively: Betaine aldehyde + NADP+ + H2O <=> Betaine + NADPH + 2 H+ (R02566, EC 1.2.1.8). Catalysed by betaine-aldehyde dehydrogenase: ALDH10A9; aldehyde dehydrogenase family 7 member A1: ALDH7B4.

Glycine cleavage system (module M00621, complete in this genome)
(1) Glycine + Lipoylprotein <=> [Protein]-S8-aminomethyldihydrolipoyllysine + CO2 (R03425, EC 1.4.4.2). Catalysed by glycine cleavage system P protein (glycine dehydrogenase): 105638150.
(2) [Protein]-S8-aminomethyldihydrolipoyllysine + Tetrahydrofolate <=> Dihydrolipoylprotein + 5,10-Methylenetetrahydrofolate + Ammonia (R04125, EC 2.1.2.10). Catalysed by glycine cleavage system T protein (aminomethyltransferase): 105649314.
(3) Dihydrolipoylprotein => Lipoylprotein. Dihydrolipoylprotein + NAD+ <=> Lipoylprotein + NADH + H+ (R03815, EC 1.8.1.4). Catalysed by dihydrolipoyl dehydrogenase: 105643517, 105643594.
(4) From the substrate of step 2: Glycine + Tetrahydrofolate => Ammonia + 5,10-Methylenetetrahydrofolate. Glycine + Tetrahydrofolate + NAD+ <=> 5,10-Methylenetetrahydrofolate + Ammonia + CO2 + NADH + H+ (R01221, EC 1.4.1.27). Catalysed by glycine cleavage system P protein (glycine dehydrogenase): 105638150; dihydrolipoyl dehydrogenase: 105643517, 105643594; glycine cleavage system T protein (aminomethyltransferase): 105649314; glycine cleavage system H protein: 105632726, 105648019.

Betaine degradation, bacteria, betaine => pyruvate (module M00975, partly present)
(1) Betaine => N,N-Dimethylglycine. Reaction R13016. No gene is listed for this step.
(2) N,N-Dimethylglycine => Sarcosine. Reaction R01564 or R01565 or R13028. No gene is listed for this step.
(3) Sarcosine => Glycine. Sarcosine + H2O + Oxygen <=> Glycine + Formaldehyde + Hydrogen peroxide (R00610, EC 1.5.3.1). Catalysed by sarcosine oxidase / L-pipecolate oxidase: 105637493.
(4) Glycine <=> L-Serine. 5,10-Methylenetetrahydrofolate + Glycine + H2O <=> Tetrahydrofolate + L-Serine (R00945, EC 2.1.2.1). Catalysed by glycine hydroxymethyltransferase: 105630748, 105633344, SHM4 (105633138), SHM1 (105639938), SHM3 (105638171), SHM7 (105638864).
(5) L-Serine => Pyruvate. L-Serine <=> Pyruvate + Ammonia (R00220, EC 4.3.1.19). Catalysed by threonine dehydratase: OMR1 (105642327).

Further reactions
* L-Threonine <=> Glycine. L-Threonine <=> Glycine + Acetaldehyde (R00751, EC 4.1.2.48). Catalysed by threonine aldolase: 105647738.
* Aminoacetone => Methylglyoxal. Aminoacetone + H2O + Oxygen <=> Methylglyoxal + Ammonia + Hydrogen peroxide (R02529, EC 1.4.3.21). Catalysed by primary-amine oxidase: 105632208, 105644656, 105646082, 105644294, 105640318, 105638689, 105645963.
* Glycine <=> Glyoxylate. Glycine + 2-Oxoglutarate <=> Glyoxylate + L-Glutamate (R00372, EC 2.6.1.4, 2.6.1.44). Catalysed by alanine-glyoxylate transaminase / (R)-3-amino-2-methylpropionate-pyruvate transaminase: AGT2 (105636516), 105648063; alanine-glyoxylate transaminase / serine-glyoxylate transaminase / serine-pyruvate transaminase: AGT (105635948); glutamate--glyoxylate aminotransferase: AOAT2 (105644652).
* Glycine <=> L-Allothreonine. L-Allothreonine <=> Glycine + Acetaldehyde (R06171, EC 4.1.2.48). Catalysed by threonine aldolase: 105647738.
* L-Threonine => 2-Oxobutanoate. L-Threonine <=> 2-Oxobutanoate + Ammonia (R00996, EC 4.3.1.19). Catalysed by threonine dehydratase: OMR1.
* L-Serine <=> Hydroxypyruvate. L-Serine + Pyruvate <=> Hydroxypyruvate + L-Alanine (R00585, EC 2.6.1.51). Catalysed by alanine-glyoxylate transaminase / serine-glyoxylate transaminase / serine-pyruvate transaminase: AGT.
* L-Serine <=> Glycine. L-Serine + Glyoxylate <=> Hydroxypyruvate + Glycine (R00588, EC 2.6.1.45). Catalysed by alanine-glyoxylate transaminase / serine-glyoxylate transaminase / serine-pyruvate transaminase: AGT.
* L-Serine <=> D-Serine (R00589, EC 5.1.1.18). Catalysed by serine racemase: SR (105645835).
* L-Serine => L-Tryptophan. L-Serine + Indoleglycerol phosphate <=> L-Tryptophan + D-Glyceraldehyde 3-phosphate + H2O (R02722, EC 4.2.1.20). Catalysed by tryptophan synthase alpha chain: 105649908; tryptophan synthase beta chain: 105632908, 105649374.
* D-Glycerate <=> Hydroxypyruvate. D-Glycerate + NAD+ <=> Hydroxypyruvate + NADH + H+ (R01388, EC 1.1.1.29, 1.1.1.81). Catalysed by glycerate dehydrogenase: HPR (105638711); glyoxylate/hydroxypyruvate reductase: 105643083, 105643081, 105645910, 110008591.
* D-Glycerate <=> Hydroxypyruvate. D-Glycerate + NADP+ <=> Hydroxypyruvate + NADPH + H+ (R01392, EC 1.1.1.79, 1.1.1.81). Catalysed by glyoxylate/hydroxypyruvate reductase: 105643083, 105643081, 105645910, 110008591.
* D-Glycerate => 3-Phospho-D-glycerate. ATP + D-Glycerate <=> ADP + 3-Phospho-D-glycerate (R01514, EC 2.7.1.31). Catalysed by D-glycerate 3-kinase: 105634939.
* 2-Phospho-D-glycerate <=> 3-Phospho-D-glycerate (R01518, EC 5.4.2.11, 5.4.2.12). Catalysed by 2,3-bisphosphoglycerate-dependent phosphoglycerate mutase: 105650449; 2,3-bisphosphoglycerate-independent phosphoglycerate mutase: 105649052; 2,3-bisphosphoglycerate-dependent phosphoglycerate mutase: 105639675, 105639676.

Modules complete in this genome
* Serine biosynthesis, glycerate-3P => serine (M00020)
* Threonine biosynthesis, aspartate => homoserine => threonine (M00018)
* Betaine biosynthesis, choline => betaine (M00555)
* Glycine cleavage system (M00621)
